# Cellular respiration > pyruvate oxidation > mitochondrial pyruvate dehydrogenase complex > component E2

Organism: Phyllostachys edulis
Source: MapMan bin assignment (PLAZA 5.0)

Genes assigned to this bin (3):
- PH02Gene05693
- PH02Gene24164
- PH02Gene36557

Identifier: 2.2.1.2
Parent bin: Cellular respiration > pyruvate oxidation > mitochondrial pyruvate dehydrogenase complex
